1940621.7 (emmamglass/ProbioticsAndWomensHealth): Arginine and proline metabolism
Organism: Pseudomonas alloputida
58 reactions and 100 genes.
The model file names no subsystems; reactions are grouped by the subsystem or pathway that their identifiers have in BiGG, VMH, KEGG or MetaCyc, so a group may be only a fragment of its pathway.
Gene identifiers with a prefix, such as ppu:PP_0567, appear to be sequence matches in KEGG and can belong to other species.

- L-Arginine + H+ <-> Agmatine + CO2 in the cytosol. ARGDC (EC 4.1.1.19), encoded by ppu:PP_0567 or ppu:PP_4140.
- H2O + Agmatine -> N-Carbamoylputrescine + NH3 in the cytosol. AGMATINE-DEIMINASE-RXN (EC 3.5.3.12), encoded by ppu:PP_0266.
- N-Carbamoylputrescine + H2O + 2 H+ -> CO2 + NH3 + Putrescine in the cytosol. N-Carbamoylputrescine amidohydrolase (EC 3.5.1.53), encoded by pcq:PcP3B5_38980 or pcag:NCTC12856_00391 or psil:PMA3_04005.
- Putrescine + Pyruvate <-> L-Alanine + 4-Aminobutanal in the cytosol. putrescine:pyruvate aminotransferase (EC 2.6.1.-, 2.6.1.113, 2.6.1.29), encoded by ppb:PPUBIRD1_3471 or pazo:AYR47_24270 or ppi:YSA_00387 or ppu:PP_5182.
- Pyruvate + L-Arginine <-> 2-Oxo-5-guanidinopentanoate + L-Alanine in the cytosol. L-arginine:pyruvate aminotransferase (EC 2.6.1.84), encoded by ppu:PP_3721.
- H+ + 2-Oxo-5-guanidinopentanoate -> CO2 + 4-Guanidinobutanal in the cytosol. 2-oxo-5-Guanidinopentanoate carboxy-lyase (EC 4.1.1.-, 4.1.1.75), encoded by ppu:PP_3723.
- 4-Guanidinobutanal + H2O + NAD <-> 4-Guanidinobutanoate + NADH + 2 H+ in the cytosol. 4-Guanidinobutanal:NAD+ 1-oxidoreductase (EC 1.2.1.54), encoded by ppu:PP_5278.
- H2O + 4-Guanidinobutanoate -> Urea + GABA in the cytosol. 4-Guanidinobutanoate amidinohydrolase (EC 3.5.3.7), encoded by ppb:PPUBIRD1_1376.
- ATP + Urea + H2CO3 <-> ADP + Phosphate + H+ + Allophanate in the cytosol. Urea:carbon-dioxide ligase (ADP-forming) (EC 6.3.4.6), encoded by ppf:Pput_2771.
- Allophanate + H2O + 3 H+ -> 2 CO2 + 2 NH3 in the cytosol. Urea-1-carboxylate amidohydrolase (EC 3.5.1.54), encoded by psb:Psyr_2720 or acb:A1S_1269 or ndp:E2C04_14660 or rsp:RSP_3449.
- 4-Aminobutanal + H2O + NADP <-> GABA + NADPH + 2 H+ in the cytosol. 4-Aminobutyraldehyde:NAD+ oxidoreductase (EC 1.2.1.3), encoded by ppu:PP_5258 or ppx:T1E_3939 or bxe:Bxe_A0172 or ctt:CtCNB1_3907 or cnc:CNE_BB1p05400.
- H2O + NAD + 4-Aminobutanal <-> NADH + 2 H+ + GABA in the cytosol. 1-pyrroline dehydrogenase (EC 1.2.1.-, 1.2.1.19, 1.2.1.3), encoded by ppu:PP_5258 or ppi:YSA_02685 or ppu:PP_5278 or ppu:PP_2801 or ppx:T1E_3939 or bxe:Bxe_A0172 or ctt:CtCNB1_3907 or cnc:CNE_BB1p05400.
- gamma-Glutamyl-GABA + H2O <-> L-Glutamate + GABA in the cytosol. 4-(Glutamylamino)butanoate amidohydrolase (EC 3.5.1.94), encoded by zdf:AN401_15155 or pgz:C2E15_13345 or ecan:CWI88_14360 or oce:GU3_14520.
- Acetyl-CoA + L-Glutamate -> N-Acetyl-L-glutamate + CoA + H+ in the cytosol. Amino-Acid N-Acetyltransferase (EC 2.3.1.1), encoded by hco:LOKO_00535 or ack:C380_10585 or rpb:RPB_3736 or ppu:PP_5185 or ppu:PP_1346 or mpro:BJP34_09745 or aex:Astex_3822.
- N-Acetylornithine + L-Glutamate <-> Ornithine + N-Acetyl-L-glutamate in the cytosol. 2-N-acetyl-L-ornithine:L-glutamate N-acetyltransferase (EC 2.3.1.35), encoded by ppu:PP_1346.
- Ornithine -> L-Proline + NH3 in the cytosol. L-Ornithine Ammonia-Lyase (Cyclizing; L-Proline-Forming) (EC 4.3.1.12), encoded by ppu:PP_3533 or car:cauri_1343 or ppu:PP_3190.
- L-Proline + NADP <-> 1-Pyrroline-5-carboxylate + NADPH + 2 H+ in the cytosol. 1-pyrroline-5-carboxylate reductase (EC 1.5.1.2), encoded by pmos:O165_007405 or ppu:PP_5095 or srw:TUE45_01401 or aka:TKWG_11425.
- NAD + L-Proline <-> NADH + 2 H+ + 1-Pyrroline-5-carboxylate in the cytosol. 1-pyrroline-5-carboxylate reductase (EC 1.5.1.2), encoded by pmos:O165_007405 or ppu:PP_5095 or srw:TUE45_01401 or aka:TKWG_11425.
- L-Proline -> D-Proline in the cytosol. Proline Racemase (EC 5.1.1.4), encoded by hdi:HDIA_0807 or apra:G3A50_21160.
- H2O + N-Acetylornithine <-> Acetate + Ornithine in the cytosol. 2-N-acetyl-L-ornithine amidohydrolase (EC 3.5.1.14, 3.5.1.16), encoded by ppu:PP_3571 or ppu:PP_5186.
- N-Acetyl-L-citrulline + H2O <-> Citrulline + Acetate in the cytosol. N-acetyl-L-citrulline amidohydrolase (EC 3.5.1.16), encoded by ppu:PP_3571 or ppu:PP_5186.
- Ornithine + Carbamoylphosphate -> Phosphate + H+ + Citrulline in the cytosol. Carbamoyl-phosphate:L-ornithine carbamoyltransferase (EC 2.1.3.3), encoded by ppf:Pput_1120 or rgn:RGna_12855 or ppu:PP_1000.
- Ornithine + H+ -> CO2 + Putrescine in the cytosol. Ornithine Decarboxylase (EC 4.1.1.17), encoded by ppu:PP_0864 or nsh:GXM_10276.
- 2-Oxoglutarate + Putrescine <-> L-Glutamate + 4-Aminobutanal in the cytosol. putrescine:2-oxoglutarate aminotransferase (EC 2.6.1.29, 2.6.1.82), encoded by ssyi:EKG83_25585.
- (2S,4R)-2-amino-4-hydroxypentanedioate + 2-Oxoglutarate <-> (2R)-2-hydroxy-4-oxopentanedioate + L-Glutamate in the cytosol. L-erythro-4-Hydroxyglutamate:2-oxoglutarate aminotransferase (EC 2.6.1.1, 2.6.1.23), encoded by tro:trd_A0452.
- N2-Succinyl-L-ornithine + 2-Oxoglutarate <-> L-Glutamate + N-Succinyl-L-glutamate 5-semialdehyde in the cytosol. N2-Succinyl-L-Ornithine:2-Oxoglutarate 5-Aminotransferase (EC 2.6.1.13, 2.6.1.81), encoded by ppu:PP_4481.
- H2O + NAD + L-Glutamate5-semialdehyde <-> NADH + L-Glutamate + 2 H+ in the cytosol. L-Glutamate 5-semialdehyde:NAD+ oxidoreductase (EC 1.2.1.88, 1.5.1.12), encoded by ppu:PP_4947.
- 2-Oxoglutarate + N-Acetylornithine <-> L-Glutamate + 2-Acetamido-5-oxopentanoate in the cytosol. 2-N-acetyl-L-ornithine:2-oxoglutarate 5-aminotransferase (EC 2.6.1.11), encoded by ppu:PP_0372.
- ATP + L-Glutamate <-> ADP + L-Glutamyl 5-phosphate in the cytosol. ATP-L-glutamate 5-phosphotransferase (EC 2.7.2.11), encoded by ppu:PP_0691.
- L-Glutamyl 5-phosphate + NADPH + H+ -> L-Glutamate5-semialdehyde + NADP + Phosphate in the cytosol. Glutamate-5-Semialdehyde Dehydrogenase, Glyoxysome (EC 1.2.1.41), encoded by ppu:PP_4811.
- H2O + N-Succinyl-L-glutamate <-> L-Glutamate + Succinate in the cytosol. N-Succinyl-L-Glutamate Amidohydrolase (EC 3.5.1.96), encoded by ppu:PP_4475.
- n-acetylglutamyl-phosphate + NADPH + H+ <-> 2-Acetamido-5-oxopentanoate + NADP + Phosphate in the cytosol. N-Acetyl-G-Glutamyl-Phosphate Reductase, Irreversible, Mitochondrial (EC 1.2.1.38), encoded by ppu:PP_0432 or ppu:PP_3633.
- N-Succinyl-L-glutamate 5-semialdehyde + H2O + NAD <-> N-Succinyl-L-glutamate + NADH + 2 H+ in the cytosol. N-Succinyl-L-Glutamate 5-Semialdehyde:Nad+ Oxidoreductase (EC 1.2.1.-, 1.2.1.71), encoded by ppu:PP_4478.
- NADPH + H+ + Putrescine + L-Aspartate4-semialdehyde <-> (2S)-2-amino-5-[(3-aminopropyl)amino]pentanoate + H2O + NADP in the cytosol. Carboxyspermidine:Nadp+ Oxidoreductase (EC 1.5.1.-, 1.5.1.43), encoded by pgb:H744_2c1553.
- (2S)-2-amino-5-[(3-aminopropyl)amino]pentanoate + H+ -> Spermidine + CO2 in the cytosol. carboxyspermidine carboxy-lyase (spermidine-forming) (EC 4.1.1.-, 4.1.1.96), encoded by ppu:PP_2929.
- H2O + O2 + Spermidine -> H2O2 + Putrescine + 3-Aminopropanal in the cytosol. Polyamine:Oxygen Oxidoreductase (3-Aminopropanal Or 3-Acetamidopropanal-Forming) (EC 1.5.3.17), encoded by mrh:MycrhN_3787.
- ATP + N-Acetyl-L-glutamate <-> ADP + n-acetylglutamyl-phosphate in the cytosol. ACETYLGLUTKIN-RXN (EC 2.7.2.8), encoded by ppu:PP_5289.
- H2O + Agmatine -> Urea + Putrescine in the cytosol. Agmatinase (EC 3.5.3.11), encoded by ppb:PPUBIRD1_3455.
- Creatinine + H2O + H+ <-> N-Methylhydantoin + NH3 in the cytosol. Creatinine iminohydrolase (EC 3.5.4.1, 3.5.4.21), encoded by ppu:PP_3189 or pmon:X969_13040.
- N-Methylhydantoin + 2 H2O + ATP -> N-Carbamoylsarcosine + ADP + Phosphate + 2 H+ in the cytosol. N-Methylimidazolidine-2,4-dione amidohydrolase (ATP-hydrolysing) (EC 3.5.2.14), encoded by oce:GU3_07740 or ppu:PP_3515 or oce:GU3_07745 or ppu:PP_3514.
- trans-4-Hydroxy-L-proline + NAD <-> 3-Hydroxy-L-1-pyrroline-5-carboxylate + NADH + 2 H+ in the cytosol. HPROa (EC 1.5.1.2), encoded by pmos:O165_007405 or ppu:PP_5095 or srw:TUE45_01401 or aka:TKWG_11425.
- NADP + trans-4-Hydroxy-L-proline <-> NADPH + 2 H+ + 3-Hydroxy-L-1-pyrroline-5-carboxylate in the cytosol. L-hydroxyproline dehydrogenase (NADP) (EC 1.5.1.2), encoded by pmos:O165_007405 or ppu:PP_5095 or srw:TUE45_01401 or aka:TKWG_11425.
- N-Acetylputrescine + H2O + O2 -> NH3 + H2O2 + N4-Acetylaminobutanal in the cytosol. N-Acetylputrescine:oxygen (EC 1.4.3.4), encoded by ppu:PP_4983.
- N4-Acetylaminobutanal + H2O + NAD <-> 4-Acetamidobutanoate + NADH + 2 H+ in the cytosol. N4-Acetylaminobutanal:NAD+ oxidoreductase (EC 1.2.1.3), encoded by ppu:PP_5258 or ppx:T1E_3939 or bxe:Bxe_A0172 or ctt:CtCNB1_3907 or cnc:CNE_BB1p05400.
- gamma-L-Glutamylputrescine + H2O + O2 -> gamma-glutamyl-gamma-butyraldehyde + NH3 + H2O2 in the cytosol. rxn05124 (EC 1.4.3.-, 1.4.3.M3), encoded by ppu:PP_3146 or pagr:E2H98_16525 or ppu:PP_2448 or bac:BamMC406_5161 or hsi:BOX17_02140 or haf:C8233_07770 or stem:CLM74_07610 or psec:CCOS191_3327 or ppu:PP_4548 or paep:PA1S_14535 or ppu:PP_5273.
- H2O + NAD + gamma-glutamyl-gamma-butyraldehyde <-> gamma-Glutamyl-GABA + NADH + 2 H+ in the cytosol. rxn05126 (EC 1.2.1.-), encoded by ppu:PP_2589 or mesp:C1M53_02600.
- H2O + NADP + gamma-glutamyl-gamma-butyraldehyde <-> NADPH + 2 H+ + gamma-Glutamyl-GABA in the cytosol. gamma-glutamyl-gamma aminobutyric acid dehydrogenase (EC 1.2.1.-), encoded by ppu:PP_2589 or mesp:C1M53_02600.
- Creatinine + H2O <-> Creatine in the cytosol. Creatinine amidohydrolase (EC 3.5.2.10), encoded by pput:L483_21945.
- NH3 + 2,5-Dioxopentanoate -> 1-Pyrroline-4-hydroxy-2-carboxylate + H2O + H+ in the cytosol. 1-Pyrroline-4-hydroxy-2-carboxylate aminohydrolase (decyclizing) (EC 3.5.4.22), encoded by ppu:PP_1257 or kbs:EPA93_43780.
- 4-Guanidinobutanamide + H2O -> NH3 + 4-Guanidinobutanoate in the cytosol. 4-Guanidinobutanamide amidohydrolase (EC 3.5.1.4), encoded by lagg:B0E33_10030 or ppu:PP_2932 or mvq:MYVA_1393.
- 4-Hydroxy-L-glutamate + NADH + 2 H+ <-> L-4-Hydroxyglutamatesemialdehyde + H2O + NAD in the cytosol. L-erythro-4-Hydroxyglutamate:NAD+ oxidoreductase (EC 1.5.1.12, 1.5.99.8), encoded by ppu:PP_4947.
- 1,3-Propanediamine + NADPH + H+ + L-Aspartate4-semialdehyde <-> (2S)-2-amino-4-[(3-aminopropyl)amino]butanoate + H2O + NADP in the cytosol. Carboxynorspermidine:Nadp+ Oxidoreductase (EC 1.5.1.-, 1.5.1.43), encoded by pgb:H744_2c1553.
- (2S)-2-amino-4-[(3-aminopropyl)amino]butanoate + H+ -> Bis(3-aminopropyl)amine + CO2 in the cytosol. carboxynorspermidine carboxy-lyase (norspermidine-forming) (EC 4.1.1.-, 4.1.1.96), encoded by ppu:PP_2929.
- L-Arginine + Succinyl-CoA -> CoA + H+ + N2-Succinyl-L-arginine in the cytosol. Succinyl-Coa:L-Arginine N2-Succinyltransferase (EC 2.3.1.109), encoded by ppu:PP_4480 or ppu:PP_4479.
- N2-Succinyl-L-arginine + 2 H2O + 2 H+ -> CO2 + 2 NH3 + N2-Succinyl-L-ornithine in the cytosol. N2-Succinyl-L-Arginine Iminohydrolase (Decarboxylating) (EC 2.6.1.69, 3.5.3.23), encoded by ppu:PP_4477.
- trans-4-Hydroxy-L-proline <-> cis-4-Hydroxy-D-proline in the cytosol. trans-4-Hydroxy-L-proline 2-epimerase (EC 5.1.1.8), encoded by ppu:PP_1258.
- H2O + L-Arginine -> NH3 + Citrulline in the cytosol. ARGININE-DEIMINASE-RXN (EC 3.5.3.6), encoded by ppu:PP_1001.
- H2O + O2 + Spermine -> H2O2 + Spermidine + 3-Aminopropanal in the cytosol. AtPAO1 (EC 1.5.3.16, 1.5.3.17), encoded by mrh:MycrhN_3787.